L-leucine biosynthesis in Natrinema hispanicum

Class: Amino-acid biosynthesis. Proteins placed by automatic annotation (unreviewed entries).

Sub-pathway: L-leucine from 3-methyl-2-oxobutanoate
Step 2 of 4: 3-isopropylmalate dehydratase (EC 4.2.1.33). Genes: leuC (SAMN04488694_10236, A0A1G6ISJ0), SAMN04488694_10237 (A0A1H9ZM46)
  (2R,3S)-3-isopropylmalate = (2S)-2-isopropylmalate [RHEA:32287]
Step 4 of 4: branched-chain-amino-acid transaminase (EC 2.6.1.42). Genes: ilvE (SAMN04488694_10754, A0A1G6QI75)
  L-valine + 2-oxoglutarate = 3-methyl-2-oxobutanoate + L-glutamate [RHEA:24813]
  L-leucine + 2-oxoglutarate = 4-methyl-2-oxopentanoate + L-glutamate [RHEA:18321]
  L-isoleucine + 2-oxoglutarate = (S)-3-methyl-2-oxopentanoate + L-glutamate [RHEA:24801]
